Thiamine diphosphate biosynthesis in Pseudonocardia sediminis

Class: Cofactor biosynthesis. Proteins placed by automatic annotation (unreviewed entries).

Sub-pathway: 4-amino-2-methyl-5-diphosphomethylpyrimidine from 5-amino-1-(5-phospho-D-ribosyl)imidazole
Step 2 of 3: hydroxymethylpyrimidine kinase (EC 2.7.1.49); phosphooxymethylpyrimidine kinase (EC 2.7.4.7). Genes: EV383_5613 (A0A4Q7V7E3)
  4-amino-5-hydroxymethyl-2-methylpyrimidine + ATP = 4-amino-2-methyl-5-(phosphooxymethyl)pyrimidine + ADP + H(+) [RHEA:23096]
  4-amino-2-methyl-5-(phosphooxymethyl)pyrimidine + ATP = 4-amino-2-methyl-5-(diphosphooxymethyl)pyrimidine + ADP [RHEA:19893]

Sub-pathway: thiamine phosphate from 4-amino-2-methyl-5-diphosphomethylpyrimidine and 4-methyl-5-(2-phosphoethyl)-thiazole
Step 1 of 1: thiamine phosphate synthase (EC 2.5.1.3). Genes: thiE (EV383_5665, A0A4V2FRI3)
  4-methyl-5-(2-phosphooxyethyl)-thiazole + 4-amino-2-methyl-5-(diphosphooxymethyl)pyrimidine + H(+) = thiamine phosphate + diphosphate [RHEA:22328]
  2-(2-carboxy-4-methylthiazol-5-yl)ethyl phosphate + 4-amino-2-methyl-5-(diphosphooxymethyl)pyrimidine + 2 H(+) = thiamine phosphate + CO2 + diphosphate [RHEA:47848]
  2-[(2R,5Z)-2-carboxy-4-methylthiazol-5(2H)-ylidene]ethyl phosphate + 4-amino-2-methyl-5-(diphosphooxymethyl)pyrimidine + 2 H(+) = thiamine phosphate + CO2 + diphosphate [RHEA:47844]

Sub-pathway: thiamine diphosphate from thiamine phosphate
Step 1 of 1: thiamine-phosphate kinase (EC 2.7.4.16). Genes: thiL (EV383_1485, A0A4Q7UUE0)
  thiamine phosphate + ATP = thiamine diphosphate + ADP [RHEA:15913]

Not placed at a step:
Member: glycine oxidase (EC 1.4.3.19). Genes: EV383_5664 (A0A4Q7V7I6)
  glycine + O2 + H2O = glyoxylate + H2O2 + NH4(+) [RHEA:11532]
Member: phosphomethylpyrimidine synthase (EC 4.1.99.17). Genes: thiC (EV383_5615, A0A4Q7V531)
  5-amino-1-(5-phospho-beta-D-ribosyl)imidazole + S-adenosyl-L-methionine = 4-amino-2-methyl-5-(phosphooxymethyl)pyrimidine + CO + 5'-deoxyadenosine + formate + L-methionine + 3 H(+) [RHEA:24840]
Member: thiazole synthase (EC 2.8.1.10). Genes: thiG (EV383_5662, A0A4Q7V2D4)
  [ThiS sulfur-carrier protein]-C-terminal-Gly-aminoethanethioate + 2-iminoacetate + 1-deoxy-D-xylulose 5-phosphate = [ThiS sulfur-carrier protein]-C-terminal Gly-Gly + 2-[(2R,5Z)-2-carboxy-4-methylthiazol-5(2H)-ylidene]ethyl phosphate + 2 H2O + H(+) [RHEA:26297]
Member: aminopyrimidine aminohydrolase (EC 3.5.99.2). Genes: EV383_5388 (A0A4Q7V263), EV383_5506 (A0A4Q7V6Y8)
  4-amino-5-aminomethyl-2-methylpyrimidine + H2O = 4-amino-5-hydroxymethyl-2-methylpyrimidine + NH4(+) [RHEA:31799]
  thiamine + H2O = 5-(2-hydroxyethyl)-4-methylthiazole + 4-amino-5-hydroxymethyl-2-methylpyrimidine + H(+) [RHEA:17509]
